Organism: Micromonospora craniellae. Proteins placed by automatic annotation (unreviewed entries).

Sub-pathway: UMP from uracil
Step 1 of 1: uracil phosphoribosyltransferase (EC 2.4.2.9). Genes: D0Q02_15560 (A0A372FY79)
  UMP + diphosphate = 5-phospho-alpha-D-ribose 1-diphosphate + uracil [RHEA:13017]

Pathway: UMP biosynthesis via salvage pathway (pyrimidine metabolism) in Micromonospora craniellae.
